# Ddx50
Organism: Mus musculus (translated from human by orthology)
Identifier: Q99MJ9
Protein name: ATP-dependent RNA helicase DDX50

Regulation collected from pathway and interaction resources:
Stat1 induces transcription of Ddx50 [ARACNe-GTEx, DoRothEA-A, ORegAnno, PAZAR, DoRothEA confidence A; PMID 22951020]